Organism: Delphinapterus leucas. Proteins placed by automatic annotation (unreviewed entries).

Member: diacylglycerol kinase (ATP) (EC 2.7.1.107). Genes: DGKQ (A0A2Y9LLP3), DGKD (A0A2Y9MS27), DGKH (A0A2Y9N7B8)
  a 1,2-diacyl-sn-glycerol + ATP = a 1,2-diacyl-sn-glycero-3-phosphate + ADP + H(+) [RHEA:10272]
  1,2-di-(9Z-octadecenoyl)-sn-glycerol + ATP = 1,2-di-(9Z-octadecenoyl)-sn-glycero-3-phosphate + ADP + H(+) [RHEA:40327]
Member: diacylglycerol kinase (ATP) (EC 2.7.1.107); ceramide kinase (EC 2.7.1.138); acylglycerol kinase (EC 2.7.1.94). Genes: AGK (A0A2Y9NJK6)
  a 1,2-diacyl-sn-glycerol + ATP = a 1,2-diacyl-sn-glycero-3-phosphate + ADP + H(+) [RHEA:10272]
  1,2-di-(9Z-octadecenoyl)-sn-glycerol + ATP = 1,2-di-(9Z-octadecenoyl)-sn-glycero-3-phosphate + ADP + H(+) [RHEA:40327]
  a 2-acylglycerol + ATP = a 2-acyl-sn-glycerol 3-phosphate + ADP + H(+) [RHEA:39847]
  1-hexadecanoyl-sn-glycerol + ATP = 1-hexadecanoyl-sn-glycero-3-phosphate + ADP + H(+) [RHEA:43308]
  N-(hexanoyl)sphing-4-enine + ATP = N-hexanoylsphing-4-enine 1-phosphate + ADP + H(+) [RHEA:43312]
  2-(5Z,8Z,11Z,14Z-eicosatetraenoyl)-glycerol + ATP = 2-(5Z,8Z,11Z,14Z-eicosatetraenoyl)-sn-glycero-3-phosphate + ADP + H(+) [RHEA:43316]
  1-(9Z-octadecenoyl)-sn-glycerol + ATP = 1-(9Z-octadecenoyl)-sn-glycero-3-phosphate + ADP + H(+) [RHEA:41079]
  a 1-acyl-sn-glycerol + ATP = a 1-acyl-sn-glycero-3-phosphate + ADP + H(+) [RHEA:33747]
  1-(5Z,8Z,11Z,14Z-eicosatetraenoyl)-sn-glycerol + ATP = 1-(5Z,8Z,11Z,14Z-eicosatetraenoyl)-sn-glycero-3-phosphate + ADP + H(+) [RHEA:43328]
  an N-acylsphing-4-enine + ATP = an N-acylsphing-4-enine 1-phosphate + ADP + H(+) [RHEA:17929]
  a monoacylglycerol + ATP = a monoacyl-sn-glycero-3-phosphate + ADP + H(+) [RHEA:19293]
Member: diacylglycerol kinase (ATP) (EC 2.7.1.107). Genes: DGKI (A0A2Y9P1F0), DGKZ (A0A2Y9PRF1)
  a 1,2-diacyl-sn-glycerol + ATP = a 1,2-diacyl-sn-glycero-3-phosphate + ADP + H(+) [RHEA:10272]
  1,2-di-(9Z-octadecenoyl)-sn-glycerol + ATP = 1,2-di-(9Z-octadecenoyl)-sn-glycero-3-phosphate + ADP + H(+) [RHEA:40327]
  1-octadecanoyl-2-(5Z,8Z,11Z,14Z-eicosatetraenoyl)-sn-glycerol + ATP = 1-octadecanoyl-2-(5Z,8Z,11Z,14Z-eicosatetraenoyl)-sn-glycero-3-phosphate + ADP + H(+) [RHEA:40323]
Member: diacylglycerol kinase (ATP) (EC 2.7.1.107); alkylglycerol kinase (EC 2.7.1.93). Genes: DGKQ (A0A2Y9LZJ7)
  a 1,2-diacyl-sn-glycerol + ATP = a 1,2-diacyl-sn-glycero-3-phosphate + ADP + H(+) [RHEA:10272]
  1,2-di-(9Z-octadecenoyl)-sn-glycerol + ATP = 1,2-di-(9Z-octadecenoyl)-sn-glycero-3-phosphate + ADP + H(+) [RHEA:40327]
  1-octadecanoyl-2-(5Z,8Z,11Z,14Z-eicosatetraenoyl)-sn-glycerol + ATP = 1-octadecanoyl-2-(5Z,8Z,11Z,14Z-eicosatetraenoyl)-sn-glycero-3-phosphate + ADP + H(+) [RHEA:40323]
  a 1-O-alkyl-sn-glycerol + ATP = a 1-O-alkyl-sn-glycero-3-phosphate + ADP + H(+) [RHEA:16937]
  1-O-alkyl-2-acyl-sn-glycerol + ATP = 1-O-alkyl-2-acyl-sn-glycero-3-phosphate + ADP + H(+) [RHEA:44072]
  1-O-hexadecyl-sn-glycerol + ATP = 1-O-hexadecyl-sn-glycero-3-phosphate + ADP + H(+) [RHEA:41672]
  1-O-hexadecyl-2-acetyl-sn-glycerol + ATP = 1-O-hexadecyl-2-acetyl-sn-glycero-3-phosphate + ADP + H(+) [RHEA:41676]
Member: diacylglycerol kinase (ATP) (EC 2.7.1.107). Genes: DGKI (A0A2Y9NLE9)
  a 1,2-diacyl-sn-glycerol + ATP = a 1,2-diacyl-sn-glycero-3-phosphate + ADP + H(+) [RHEA:10272]
  1,2-di-(9Z-octadecenoyl)-sn-glycerol + ATP = 1,2-di-(9Z-octadecenoyl)-sn-glycero-3-phosphate + ADP + H(+) [RHEA:40327]
  1-octadecanoyl-2-(5Z,8Z,11Z,14Z-eicosatetraenoyl)-sn-glycerol + ATP = 1-octadecanoyl-2-(5Z,8Z,11Z,14Z-eicosatetraenoyl)-sn-glycero-3-phosphate + ADP + H(+) [RHEA:40323]
  1-octadecanoyl-2-(9Z,12Z)-octadecadienoyl-sn-glycerol + ATP = 1-octadecanoyl-2-(9Z,12Z-octadecadienoyl)-sn-glycero-3-phosphate + ADP + H(+) [RHEA:40339]
Member: diacylglycerol kinase (ATP) (EC 2.7.1.107). Genes: DGKG (A0A2Y9MVG4)
  a 1,2-diacyl-sn-glycerol + ATP = a 1,2-diacyl-sn-glycero-3-phosphate + ADP + H(+) [RHEA:10272]
  1,2-di-(9Z-octadecenoyl)-sn-glycerol + ATP = 1,2-di-(9Z-octadecenoyl)-sn-glycero-3-phosphate + ADP + H(+) [RHEA:40327]
  1-octadecanoyl-2-(5Z,8Z,11Z,14Z-eicosatetraenoyl)-sn-glycerol + ATP = 1-octadecanoyl-2-(5Z,8Z,11Z,14Z-eicosatetraenoyl)-sn-glycero-3-phosphate + ADP + H(+) [RHEA:40323]
  1,2-didecanoyl-sn-glycerol + ATP = 1,2-didecanoyl-sn-glycero-3-phosphate + ADP + H(+) [RHEA:43428]
Member: diacylglycerol kinase (ATP) (EC 2.7.1.107); alkylglycerol kinase (EC 2.7.1.93). Genes: DGKZ (A0A2Y9PQ56)
  a 1,2-diacyl-sn-glycerol + ATP = a 1,2-diacyl-sn-glycero-3-phosphate + ADP + H(+) [RHEA:10272]
  1,2-di-(9Z-octadecenoyl)-sn-glycerol + ATP = 1,2-di-(9Z-octadecenoyl)-sn-glycero-3-phosphate + ADP + H(+) [RHEA:40327]
  1-octadecanoyl-2-(5Z,8Z,11Z,14Z-eicosatetraenoyl)-sn-glycerol + ATP = 1-octadecanoyl-2-(5Z,8Z,11Z,14Z-eicosatetraenoyl)-sn-glycero-3-phosphate + ADP + H(+) [RHEA:40323]
  1,2-didecanoyl-sn-glycerol + ATP = 1,2-didecanoyl-sn-glycero-3-phosphate + ADP + H(+) [RHEA:43428]
  a 1-O-alkyl-sn-glycerol + ATP = a 1-O-alkyl-sn-glycero-3-phosphate + ADP + H(+) [RHEA:16937]
  1-O-hexadecyl-sn-glycerol + ATP = 1-O-hexadecyl-sn-glycero-3-phosphate + ADP + H(+) [RHEA:41672]
  1-O-hexadecyl-2-acetyl-sn-glycerol + ATP = 1-O-hexadecyl-2-acetyl-sn-glycero-3-phosphate + ADP + H(+) [RHEA:41676]
  1-O-alkyl-2-acyl-sn-glycerol + ATP = 1-O-alkyl-2-acyl-sn-glycero-3-phosphate + ADP + H(+) [RHEA:44072]
  1-O-hexadecyl-2-(5Z,8Z,11Z,14Z-eicosatetraenoyl)-sn-glycerol + ATP = 1-O-hexadecyl-2-(5Z,8Z,11Z,14Z-eicosatetraenoyl)-sn-glycero-3-phosphate + ADP + H(+) [RHEA:40403]
  1-hexadecanoyl-2-(9Z-octadecenoyl)-sn-glycerol + ATP = 1-hexadecanoyl-2-(9Z-octadecenoyl)-sn-glycero-3-phosphate + ADP + H(+) [RHEA:43416]
  1-O-hexadecyl-2-(9Z-octadecenoyl)-sn-glycerol + ATP = 1-O-hexadecyl-2-(9Z-octadecenoyl)-sn-glycero-3-phosphate + ADP + H(+) [RHEA:40407]
  1-hexadecanoyl-2-(5Z,8Z,11Z,14Z-eicosatetraenoyl)-sn-glycerol + ATP = 1-hexadecanoyl-2-(5Z,8Z,11Z,14Z-eicosatetraenoyl)-sn-glycero-3-phosphate + ADP + H(+) [RHEA:40335]
  1,2-di-(5Z,8Z,11Z,14Z)-eicosatetraenoyl-sn-glycerol + ATP = 1,2-di-(5Z,8Z,11Z,14Z)-eicosatetraenoyl-sn-glycero-3-phosphate + ADP + H(+) [RHEA:40351]
  1-eicosanoyl-2-(5Z,8Z,11Z,14Z)-eicosatetraenoyl-sn-glycerol + ATP = 1-eicosanoyl-2-(5Z,8Z,11Z,14Z)-eicosatetraenoyl-sn-glycero-3-phosphate + ADP + H(+) [RHEA:40331]
  1-octadecanoyl-2-(9Z-octadecenoyl)-sn-glycerol + ATP = 1-octadecanoyl-2-(9Z-octadecenoyl)-sn-glycero-3-phosphate + ADP + H(+) [RHEA:43424]
  1,2-ditetradecanoyl-sn-glycerol + ATP = 1,2-ditetradecanoyl-sn-glycero-3-phosphate + ADP + H(+) [RHEA:43444]
  1-(9Z-octadecenoyl)-2-hexadecanoyl-sn-glycerol + ATP = 1-(9Z)-octadecenoyl-2-hexadecanoyl-sn-glycero-3-phosphate + ADP + H(+) [RHEA:43420]
  1-octadecanoyl-2-(4Z,7Z,10Z,13Z,16Z,19Z-docosahexaenoyl)-sn-glycerol + ATP = 1-octadecanoyl-2-(4Z,7Z,10Z,13Z,16Z,19Z-docosahexaenoyl)-sn-glycero-3-phosphate + ADP + H(+) [RHEA:40359]
Member: diacylglycerol kinase (ATP) (EC 2.7.1.107); alkylglycerol kinase (EC 2.7.1.93). Genes: DGKA (A0A2Y9MYR1)
  a 1,2-diacyl-sn-glycerol + ATP = a 1,2-diacyl-sn-glycero-3-phosphate + ADP + H(+) [RHEA:10272]
  1,2-di-(9Z-octadecenoyl)-sn-glycerol + ATP = 1,2-di-(9Z-octadecenoyl)-sn-glycero-3-phosphate + ADP + H(+) [RHEA:40327]
  1-octadecanoyl-2-(5Z,8Z,11Z,14Z-eicosatetraenoyl)-sn-glycerol + ATP = 1-octadecanoyl-2-(5Z,8Z,11Z,14Z-eicosatetraenoyl)-sn-glycero-3-phosphate + ADP + H(+) [RHEA:40323]
  1,2-didecanoyl-sn-glycerol + ATP = 1,2-didecanoyl-sn-glycero-3-phosphate + ADP + H(+) [RHEA:43428]
  a 1-O-alkyl-sn-glycerol + ATP = a 1-O-alkyl-sn-glycero-3-phosphate + ADP + H(+) [RHEA:16937]
  1-O-hexadecyl-sn-glycerol + ATP = 1-O-hexadecyl-sn-glycero-3-phosphate + ADP + H(+) [RHEA:41672]
  1-O-alkyl-2-acyl-sn-glycerol + ATP = 1-O-alkyl-2-acyl-sn-glycero-3-phosphate + ADP + H(+) [RHEA:44072]
  1-O-hexadecyl-2-acetyl-sn-glycerol + ATP = 1-O-hexadecyl-2-acetyl-sn-glycero-3-phosphate + ADP + H(+) [RHEA:41676]
  1-O-hexadecyl-2-(9Z-octadecenoyl)-sn-glycerol + ATP = 1-O-hexadecyl-2-(9Z-octadecenoyl)-sn-glycero-3-phosphate + ADP + H(+) [RHEA:40407]
  1-O-hexadecyl-2-(5Z,8Z,11Z,14Z-eicosatetraenoyl)-sn-glycerol + ATP = 1-O-hexadecyl-2-(5Z,8Z,11Z,14Z-eicosatetraenoyl)-sn-glycero-3-phosphate + ADP + H(+) [RHEA:40403]
  1-hexadecanoyl-2-(9Z-octadecenoyl)-sn-glycerol + ATP = 1-hexadecanoyl-2-(9Z-octadecenoyl)-sn-glycero-3-phosphate + ADP + H(+) [RHEA:43416]
  2-(9Z-octadecenoyl)-glycerol + ATP = 2-(9Z-octadecenoyl)-sn-glycero-3-phosphate + ADP + H(+) [RHEA:63328]
  1,2-dihexadecanoyl-sn-glycerol + ATP = 1,2-dihexadecanoyl-sn-glycero-3-phosphate + ADP + H(+) [RHEA:63324]
Member: diacylglycerol kinase (ATP) (EC 2.7.1.107); alkylglycerol kinase (EC 2.7.1.93). Genes: DGKZ (A0A2Y9PWV7)
  a 1,2-diacyl-sn-glycerol + ATP = a 1,2-diacyl-sn-glycero-3-phosphate + ADP + H(+) [RHEA:10272]
  1,2-di-(9Z-octadecenoyl)-sn-glycerol + ATP = 1,2-di-(9Z-octadecenoyl)-sn-glycero-3-phosphate + ADP + H(+) [RHEA:40327]
  1-octadecanoyl-2-(5Z,8Z,11Z,14Z-eicosatetraenoyl)-sn-glycerol + ATP = 1-octadecanoyl-2-(5Z,8Z,11Z,14Z-eicosatetraenoyl)-sn-glycero-3-phosphate + ADP + H(+) [RHEA:40323]
  1,2-didecanoyl-sn-glycerol + ATP = 1,2-didecanoyl-sn-glycero-3-phosphate + ADP + H(+) [RHEA:43428]
  a 1-O-alkyl-sn-glycerol + ATP = a 1-O-alkyl-sn-glycero-3-phosphate + ADP + H(+) [RHEA:16937]
  1-O-hexadecyl-2-acetyl-sn-glycerol + ATP = 1-O-hexadecyl-2-acetyl-sn-glycero-3-phosphate + ADP + H(+) [RHEA:41676]
  1-O-hexadecyl-sn-glycerol + ATP = 1-O-hexadecyl-sn-glycero-3-phosphate + ADP + H(+) [RHEA:41672]
  1-O-alkyl-2-acyl-sn-glycerol + ATP = 1-O-alkyl-2-acyl-sn-glycero-3-phosphate + ADP + H(+) [RHEA:44072]
  1-O-hexadecyl-2-(5Z,8Z,11Z,14Z-eicosatetraenoyl)-sn-glycerol + ATP = 1-O-hexadecyl-2-(5Z,8Z,11Z,14Z-eicosatetraenoyl)-sn-glycero-3-phosphate + ADP + H(+) [RHEA:40403]
  1-hexadecanoyl-2-(9Z-octadecenoyl)-sn-glycerol + ATP = 1-hexadecanoyl-2-(9Z-octadecenoyl)-sn-glycero-3-phosphate + ADP + H(+) [RHEA:43416]
  1-O-hexadecyl-2-(9Z-octadecenoyl)-sn-glycerol + ATP = 1-O-hexadecyl-2-(9Z-octadecenoyl)-sn-glycero-3-phosphate + ADP + H(+) [RHEA:40407]
  1-eicosanoyl-2-(5Z,8Z,11Z,14Z)-eicosatetraenoyl-sn-glycerol + ATP = 1-eicosanoyl-2-(5Z,8Z,11Z,14Z)-eicosatetraenoyl-sn-glycero-3-phosphate + ADP + H(+) [RHEA:40331]
  1,2-di-(5Z,8Z,11Z,14Z)-eicosatetraenoyl-sn-glycerol + ATP = 1,2-di-(5Z,8Z,11Z,14Z)-eicosatetraenoyl-sn-glycero-3-phosphate + ADP + H(+) [RHEA:40351]
  1-hexadecanoyl-2-(5Z,8Z,11Z,14Z-eicosatetraenoyl)-sn-glycerol + ATP = 1-hexadecanoyl-2-(5Z,8Z,11Z,14Z-eicosatetraenoyl)-sn-glycero-3-phosphate + ADP + H(+) [RHEA:40335]
  1,2-ditetradecanoyl-sn-glycerol + ATP = 1,2-ditetradecanoyl-sn-glycero-3-phosphate + ADP + H(+) [RHEA:43444]
  1-octadecanoyl-2-(4Z,7Z,10Z,13Z,16Z,19Z-docosahexaenoyl)-sn-glycerol + ATP = 1-octadecanoyl-2-(4Z,7Z,10Z,13Z,16Z,19Z-docosahexaenoyl)-sn-glycero-3-phosphate + ADP + H(+) [RHEA:40359]
  1-octadecanoyl-2-(9Z-octadecenoyl)-sn-glycerol + ATP = 1-octadecanoyl-2-(9Z-octadecenoyl)-sn-glycero-3-phosphate + ADP + H(+) [RHEA:43424]
  1-(9Z-octadecenoyl)-2-hexadecanoyl-sn-glycerol + ATP = 1-(9Z)-octadecenoyl-2-hexadecanoyl-sn-glycero-3-phosphate + ADP + H(+) [RHEA:43420]
Member: diacylglycerol kinase (ATP) (EC 2.7.1.107); alkylglycerol kinase (EC 2.7.1.93). Genes: DGKZ (A0A2Y9PQ67)
  a 1,2-diacyl-sn-glycerol + ATP = a 1,2-diacyl-sn-glycero-3-phosphate + ADP + H(+) [RHEA:10272]
  1,2-di-(9Z-octadecenoyl)-sn-glycerol + ATP = 1,2-di-(9Z-octadecenoyl)-sn-glycero-3-phosphate + ADP + H(+) [RHEA:40327]
  1-octadecanoyl-2-(5Z,8Z,11Z,14Z-eicosatetraenoyl)-sn-glycerol + ATP = 1-octadecanoyl-2-(5Z,8Z,11Z,14Z-eicosatetraenoyl)-sn-glycero-3-phosphate + ADP + H(+) [RHEA:40323]
  1,2-didecanoyl-sn-glycerol + ATP = 1,2-didecanoyl-sn-glycero-3-phosphate + ADP + H(+) [RHEA:43428]
  a 1-O-alkyl-sn-glycerol + ATP = a 1-O-alkyl-sn-glycero-3-phosphate + ADP + H(+) [RHEA:16937]
  1-O-alkyl-2-acyl-sn-glycerol + ATP = 1-O-alkyl-2-acyl-sn-glycero-3-phosphate + ADP + H(+) [RHEA:44072]
  1-O-hexadecyl-sn-glycerol + ATP = 1-O-hexadecyl-sn-glycero-3-phosphate + ADP + H(+) [RHEA:41672]
  1-O-hexadecyl-2-acetyl-sn-glycerol + ATP = 1-O-hexadecyl-2-acetyl-sn-glycero-3-phosphate + ADP + H(+) [RHEA:41676]
  1-O-hexadecyl-2-(5Z,8Z,11Z,14Z-eicosatetraenoyl)-sn-glycerol + ATP = 1-O-hexadecyl-2-(5Z,8Z,11Z,14Z-eicosatetraenoyl)-sn-glycero-3-phosphate + ADP + H(+) [RHEA:40403]
  1-hexadecanoyl-2-(9Z-octadecenoyl)-sn-glycerol + ATP = 1-hexadecanoyl-2-(9Z-octadecenoyl)-sn-glycero-3-phosphate + ADP + H(+) [RHEA:43416]
  1-O-hexadecyl-2-(9Z-octadecenoyl)-sn-glycerol + ATP = 1-O-hexadecyl-2-(9Z-octadecenoyl)-sn-glycero-3-phosphate + ADP + H(+) [RHEA:40407]
  1-hexadecanoyl-2-(5Z,8Z,11Z,14Z-eicosatetraenoyl)-sn-glycerol + ATP = 1-hexadecanoyl-2-(5Z,8Z,11Z,14Z-eicosatetraenoyl)-sn-glycero-3-phosphate + ADP + H(+) [RHEA:40335]
  1-eicosanoyl-2-(5Z,8Z,11Z,14Z)-eicosatetraenoyl-sn-glycerol + ATP = 1-eicosanoyl-2-(5Z,8Z,11Z,14Z)-eicosatetraenoyl-sn-glycero-3-phosphate + ADP + H(+) [RHEA:40331]
  1,2-di-(5Z,8Z,11Z,14Z)-eicosatetraenoyl-sn-glycerol + ATP = 1,2-di-(5Z,8Z,11Z,14Z)-eicosatetraenoyl-sn-glycero-3-phosphate + ADP + H(+) [RHEA:40351]
  1,2-ditetradecanoyl-sn-glycerol + ATP = 1,2-ditetradecanoyl-sn-glycero-3-phosphate + ADP + H(+) [RHEA:43444]
  1-(9Z-octadecenoyl)-2-hexadecanoyl-sn-glycerol + ATP = 1-(9Z)-octadecenoyl-2-hexadecanoyl-sn-glycero-3-phosphate + ADP + H(+) [RHEA:43420]
  1-octadecanoyl-2-(4Z,7Z,10Z,13Z,16Z,19Z-docosahexaenoyl)-sn-glycerol + ATP = 1-octadecanoyl-2-(4Z,7Z,10Z,13Z,16Z,19Z-docosahexaenoyl)-sn-glycero-3-phosphate + ADP + H(+) [RHEA:40359]
  1-octadecanoyl-2-(9Z-octadecenoyl)-sn-glycerol + ATP = 1-octadecanoyl-2-(9Z-octadecenoyl)-sn-glycero-3-phosphate + ADP + H(+) [RHEA:43424]
Member: diacylglycerol kinase (ATP) (EC 2.7.1.107); alkylglycerol kinase (EC 2.7.1.93). Genes: DGKZ (A0A2Y9PXJ1)
  a 1,2-diacyl-sn-glycerol + ATP = a 1,2-diacyl-sn-glycero-3-phosphate + ADP + H(+) [RHEA:10272]
  1,2-di-(9Z-octadecenoyl)-sn-glycerol + ATP = 1,2-di-(9Z-octadecenoyl)-sn-glycero-3-phosphate + ADP + H(+) [RHEA:40327]
  1-octadecanoyl-2-(5Z,8Z,11Z,14Z-eicosatetraenoyl)-sn-glycerol + ATP = 1-octadecanoyl-2-(5Z,8Z,11Z,14Z-eicosatetraenoyl)-sn-glycero-3-phosphate + ADP + H(+) [RHEA:40323]
  1,2-didecanoyl-sn-glycerol + ATP = 1,2-didecanoyl-sn-glycero-3-phosphate + ADP + H(+) [RHEA:43428]
  a 1-O-alkyl-sn-glycerol + ATP = a 1-O-alkyl-sn-glycero-3-phosphate + ADP + H(+) [RHEA:16937]
  1-O-alkyl-2-acyl-sn-glycerol + ATP = 1-O-alkyl-2-acyl-sn-glycero-3-phosphate + ADP + H(+) [RHEA:44072]
  1-O-hexadecyl-2-acetyl-sn-glycerol + ATP = 1-O-hexadecyl-2-acetyl-sn-glycero-3-phosphate + ADP + H(+) [RHEA:41676]
  1-O-hexadecyl-sn-glycerol + ATP = 1-O-hexadecyl-sn-glycero-3-phosphate + ADP + H(+) [RHEA:41672]
  1-O-hexadecyl-2-(5Z,8Z,11Z,14Z-eicosatetraenoyl)-sn-glycerol + ATP = 1-O-hexadecyl-2-(5Z,8Z,11Z,14Z-eicosatetraenoyl)-sn-glycero-3-phosphate + ADP + H(+) [RHEA:40403]
  1-hexadecanoyl-2-(9Z-octadecenoyl)-sn-glycerol + ATP = 1-hexadecanoyl-2-(9Z-octadecenoyl)-sn-glycero-3-phosphate + ADP + H(+) [RHEA:43416]
  1-O-hexadecyl-2-(9Z-octadecenoyl)-sn-glycerol + ATP = 1-O-hexadecyl-2-(9Z-octadecenoyl)-sn-glycero-3-phosphate + ADP + H(+) [RHEA:40407]
  1-hexadecanoyl-2-(5Z,8Z,11Z,14Z-eicosatetraenoyl)-sn-glycerol + ATP = 1-hexadecanoyl-2-(5Z,8Z,11Z,14Z-eicosatetraenoyl)-sn-glycero-3-phosphate + ADP + H(+) [RHEA:40335]
  1-eicosanoyl-2-(5Z,8Z,11Z,14Z)-eicosatetraenoyl-sn-glycerol + ATP = 1-eicosanoyl-2-(5Z,8Z,11Z,14Z)-eicosatetraenoyl-sn-glycero-3-phosphate + ADP + H(+) [RHEA:40331]
  1,2-di-(5Z,8Z,11Z,14Z)-eicosatetraenoyl-sn-glycerol + ATP = 1,2-di-(5Z,8Z,11Z,14Z)-eicosatetraenoyl-sn-glycero-3-phosphate + ADP + H(+) [RHEA:40351]
  1-(9Z-octadecenoyl)-2-hexadecanoyl-sn-glycerol + ATP = 1-(9Z)-octadecenoyl-2-hexadecanoyl-sn-glycero-3-phosphate + ADP + H(+) [RHEA:43420]
  1-octadecanoyl-2-(4Z,7Z,10Z,13Z,16Z,19Z-docosahexaenoyl)-sn-glycerol + ATP = 1-octadecanoyl-2-(4Z,7Z,10Z,13Z,16Z,19Z-docosahexaenoyl)-sn-glycero-3-phosphate + ADP + H(+) [RHEA:40359]
  1,2-ditetradecanoyl-sn-glycerol + ATP = 1,2-ditetradecanoyl-sn-glycero-3-phosphate + ADP + H(+) [RHEA:43444]
  1-octadecanoyl-2-(9Z-octadecenoyl)-sn-glycerol + ATP = 1-octadecanoyl-2-(9Z-octadecenoyl)-sn-glycero-3-phosphate + ADP + H(+) [RHEA:43424]
Member: diacylglycerol kinase (ATP) (EC 2.7.1.107). Genes: DGKG (A0A2Y9MYG0), DGKB (A0A2Y9PAN1)
  a 1,2-diacyl-sn-glycerol + ATP = a 1,2-diacyl-sn-glycero-3-phosphate + ADP + H(+) [RHEA:10272]
  1,2-di-(9Z-octadecenoyl)-sn-glycerol + ATP = 1,2-di-(9Z-octadecenoyl)-sn-glycero-3-phosphate + ADP + H(+) [RHEA:40327]
  1-octadecanoyl-2-(5Z,8Z,11Z,14Z-eicosatetraenoyl)-sn-glycerol + ATP = 1-octadecanoyl-2-(5Z,8Z,11Z,14Z-eicosatetraenoyl)-sn-glycero-3-phosphate + ADP + H(+) [RHEA:40323]
  1,2-didecanoyl-sn-glycerol + ATP = 1,2-didecanoyl-sn-glycero-3-phosphate + ADP + H(+) [RHEA:43428]
  1-octadecanoyl-2-(9Z,12Z)-octadecadienoyl-sn-glycerol + ATP = 1-octadecanoyl-2-(9Z,12Z-octadecadienoyl)-sn-glycero-3-phosphate + ADP + H(+) [RHEA:40339]
Member: diacylglycerol kinase (ATP) (EC 2.7.1.107); alkylglycerol kinase (EC 2.7.1.93). Genes: DGKA (A0A2Y9N0A3)
  a 1,2-diacyl-sn-glycerol + ATP = a 1,2-diacyl-sn-glycero-3-phosphate + ADP + H(+) [RHEA:10272]
  1,2-di-(9Z-octadecenoyl)-sn-glycerol + ATP = 1,2-di-(9Z-octadecenoyl)-sn-glycero-3-phosphate + ADP + H(+) [RHEA:40327]
  1-octadecanoyl-2-(5Z,8Z,11Z,14Z-eicosatetraenoyl)-sn-glycerol + ATP = 1-octadecanoyl-2-(5Z,8Z,11Z,14Z-eicosatetraenoyl)-sn-glycero-3-phosphate + ADP + H(+) [RHEA:40323]
  1,2-didecanoyl-sn-glycerol + ATP = 1,2-didecanoyl-sn-glycero-3-phosphate + ADP + H(+) [RHEA:43428]
  1-O-hexadecyl-sn-glycerol + ATP = 1-O-hexadecyl-sn-glycero-3-phosphate + ADP + H(+) [RHEA:41672]
  1-O-alkyl-2-acyl-sn-glycerol + ATP = 1-O-alkyl-2-acyl-sn-glycero-3-phosphate + ADP + H(+) [RHEA:44072]
  1-O-hexadecyl-2-acetyl-sn-glycerol + ATP = 1-O-hexadecyl-2-acetyl-sn-glycero-3-phosphate + ADP + H(+) [RHEA:41676]
  a 1-O-alkyl-sn-glycerol + ATP = a 1-O-alkyl-sn-glycero-3-phosphate + ADP + H(+) [RHEA:16937]
  1-O-hexadecyl-2-(5Z,8Z,11Z,14Z-eicosatetraenoyl)-sn-glycerol + ATP = 1-O-hexadecyl-2-(5Z,8Z,11Z,14Z-eicosatetraenoyl)-sn-glycero-3-phosphate + ADP + H(+) [RHEA:40403]
  1-hexadecanoyl-2-(9Z-octadecenoyl)-sn-glycerol + ATP = 1-hexadecanoyl-2-(9Z-octadecenoyl)-sn-glycero-3-phosphate + ADP + H(+) [RHEA:43416]
  1-O-hexadecyl-2-(9Z-octadecenoyl)-sn-glycerol + ATP = 1-O-hexadecyl-2-(9Z-octadecenoyl)-sn-glycero-3-phosphate + ADP + H(+) [RHEA:40407]
  1,2-dihexadecanoyl-sn-glycerol + ATP = 1,2-dihexadecanoyl-sn-glycero-3-phosphate + ADP + H(+) [RHEA:63324]
  2-(9Z-octadecenoyl)-glycerol + ATP = 2-(9Z-octadecenoyl)-sn-glycero-3-phosphate + ADP + H(+) [RHEA:63328]
Member: diacylglycerol kinase (ATP) (EC 2.7.1.107); alkylglycerol kinase (EC 2.7.1.93). Genes: DGKZ (A0A2Y9PWW8)
  a 1,2-diacyl-sn-glycerol + ATP = a 1,2-diacyl-sn-glycero-3-phosphate + ADP + H(+) [RHEA:10272]
  1,2-di-(9Z-octadecenoyl)-sn-glycerol + ATP = 1,2-di-(9Z-octadecenoyl)-sn-glycero-3-phosphate + ADP + H(+) [RHEA:40327]
  1-octadecanoyl-2-(5Z,8Z,11Z,14Z-eicosatetraenoyl)-sn-glycerol + ATP = 1-octadecanoyl-2-(5Z,8Z,11Z,14Z-eicosatetraenoyl)-sn-glycero-3-phosphate + ADP + H(+) [RHEA:40323]
  1,2-didecanoyl-sn-glycerol + ATP = 1,2-didecanoyl-sn-glycero-3-phosphate + ADP + H(+) [RHEA:43428]
  1-O-hexadecyl-2-acetyl-sn-glycerol + ATP = 1-O-hexadecyl-2-acetyl-sn-glycero-3-phosphate + ADP + H(+) [RHEA:41676]
  a 1-O-alkyl-sn-glycerol + ATP = a 1-O-alkyl-sn-glycero-3-phosphate + ADP + H(+) [RHEA:16937]
  1-O-hexadecyl-sn-glycerol + ATP = 1-O-hexadecyl-sn-glycero-3-phosphate + ADP + H(+) [RHEA:41672]
  1-O-alkyl-2-acyl-sn-glycerol + ATP = 1-O-alkyl-2-acyl-sn-glycero-3-phosphate + ADP + H(+) [RHEA:44072]
  1-O-hexadecyl-2-(9Z-octadecenoyl)-sn-glycerol + ATP = 1-O-hexadecyl-2-(9Z-octadecenoyl)-sn-glycero-3-phosphate + ADP + H(+) [RHEA:40407]
  1-O-hexadecyl-2-(5Z,8Z,11Z,14Z-eicosatetraenoyl)-sn-glycerol + ATP = 1-O-hexadecyl-2-(5Z,8Z,11Z,14Z-eicosatetraenoyl)-sn-glycero-3-phosphate + ADP + H(+) [RHEA:40403]
  1-hexadecanoyl-2-(9Z-octadecenoyl)-sn-glycerol + ATP = 1-hexadecanoyl-2-(9Z-octadecenoyl)-sn-glycero-3-phosphate + ADP + H(+) [RHEA:43416]
  1-eicosanoyl-2-(5Z,8Z,11Z,14Z)-eicosatetraenoyl-sn-glycerol + ATP = 1-eicosanoyl-2-(5Z,8Z,11Z,14Z)-eicosatetraenoyl-sn-glycero-3-phosphate + ADP + H(+) [RHEA:40331]
  1,2-di-(5Z,8Z,11Z,14Z)-eicosatetraenoyl-sn-glycerol + ATP = 1,2-di-(5Z,8Z,11Z,14Z)-eicosatetraenoyl-sn-glycero-3-phosphate + ADP + H(+) [RHEA:40351]
  1-hexadecanoyl-2-(5Z,8Z,11Z,14Z-eicosatetraenoyl)-sn-glycerol + ATP = 1-hexadecanoyl-2-(5Z,8Z,11Z,14Z-eicosatetraenoyl)-sn-glycero-3-phosphate + ADP + H(+) [RHEA:40335]
  1,2-ditetradecanoyl-sn-glycerol + ATP = 1,2-ditetradecanoyl-sn-glycero-3-phosphate + ADP + H(+) [RHEA:43444]
  1-(9Z-octadecenoyl)-2-hexadecanoyl-sn-glycerol + ATP = 1-(9Z)-octadecenoyl-2-hexadecanoyl-sn-glycero-3-phosphate + ADP + H(+) [RHEA:43420]
  1-octadecanoyl-2-(9Z-octadecenoyl)-sn-glycerol + ATP = 1-octadecanoyl-2-(9Z-octadecenoyl)-sn-glycero-3-phosphate + ADP + H(+) [RHEA:43424]
  1-octadecanoyl-2-(4Z,7Z,10Z,13Z,16Z,19Z-docosahexaenoyl)-sn-glycerol + ATP = 1-octadecanoyl-2-(4Z,7Z,10Z,13Z,16Z,19Z-docosahexaenoyl)-sn-glycero-3-phosphate + ADP + H(+) [RHEA:40359]
Member: diacylglycerol kinase (ATP) (EC 2.7.1.107); alkylglycerol kinase (EC 2.7.1.93). Genes: DGKZ (A0A2Y9PQ72)
  a 1,2-diacyl-sn-glycerol + ATP = a 1,2-diacyl-sn-glycero-3-phosphate + ADP + H(+) [RHEA:10272]
  1,2-di-(9Z-octadecenoyl)-sn-glycerol + ATP = 1,2-di-(9Z-octadecenoyl)-sn-glycero-3-phosphate + ADP + H(+) [RHEA:40327]
  1-octadecanoyl-2-(5Z,8Z,11Z,14Z-eicosatetraenoyl)-sn-glycerol + ATP = 1-octadecanoyl-2-(5Z,8Z,11Z,14Z-eicosatetraenoyl)-sn-glycero-3-phosphate + ADP + H(+) [RHEA:40323]
  1,2-didecanoyl-sn-glycerol + ATP = 1,2-didecanoyl-sn-glycero-3-phosphate + ADP + H(+) [RHEA:43428]
  1-O-hexadecyl-2-acetyl-sn-glycerol + ATP = 1-O-hexadecyl-2-acetyl-sn-glycero-3-phosphate + ADP + H(+) [RHEA:41676]
  1-O-hexadecyl-sn-glycerol + ATP = 1-O-hexadecyl-sn-glycero-3-phosphate + ADP + H(+) [RHEA:41672]
  a 1-O-alkyl-sn-glycerol + ATP = a 1-O-alkyl-sn-glycero-3-phosphate + ADP + H(+) [RHEA:16937]
  1-O-alkyl-2-acyl-sn-glycerol + ATP = 1-O-alkyl-2-acyl-sn-glycero-3-phosphate + ADP + H(+) [RHEA:44072]
  1-O-hexadecyl-2-(5Z,8Z,11Z,14Z-eicosatetraenoyl)-sn-glycerol + ATP = 1-O-hexadecyl-2-(5Z,8Z,11Z,14Z-eicosatetraenoyl)-sn-glycero-3-phosphate + ADP + H(+) [RHEA:40403]
  1-hexadecanoyl-2-(9Z-octadecenoyl)-sn-glycerol + ATP = 1-hexadecanoyl-2-(9Z-octadecenoyl)-sn-glycero-3-phosphate + ADP + H(+) [RHEA:43416]
  1-O-hexadecyl-2-(9Z-octadecenoyl)-sn-glycerol + ATP = 1-O-hexadecyl-2-(9Z-octadecenoyl)-sn-glycero-3-phosphate + ADP + H(+) [RHEA:40407]
  1-eicosanoyl-2-(5Z,8Z,11Z,14Z)-eicosatetraenoyl-sn-glycerol + ATP = 1-eicosanoyl-2-(5Z,8Z,11Z,14Z)-eicosatetraenoyl-sn-glycero-3-phosphate + ADP + H(+) [RHEA:40331]
  1,2-di-(5Z,8Z,11Z,14Z)-eicosatetraenoyl-sn-glycerol + ATP = 1,2-di-(5Z,8Z,11Z,14Z)-eicosatetraenoyl-sn-glycero-3-phosphate + ADP + H(+) [RHEA:40351]
  1-hexadecanoyl-2-(5Z,8Z,11Z,14Z-eicosatetraenoyl)-sn-glycerol + ATP = 1-hexadecanoyl-2-(5Z,8Z,11Z,14Z-eicosatetraenoyl)-sn-glycero-3-phosphate + ADP + H(+) [RHEA:40335]
  1-octadecanoyl-2-(4Z,7Z,10Z,13Z,16Z,19Z-docosahexaenoyl)-sn-glycerol + ATP = 1-octadecanoyl-2-(4Z,7Z,10Z,13Z,16Z,19Z-docosahexaenoyl)-sn-glycero-3-phosphate + ADP + H(+) [RHEA:40359]
  1-octadecanoyl-2-(9Z-octadecenoyl)-sn-glycerol + ATP = 1-octadecanoyl-2-(9Z-octadecenoyl)-sn-glycero-3-phosphate + ADP + H(+) [RHEA:43424]
  1-(9Z-octadecenoyl)-2-hexadecanoyl-sn-glycerol + ATP = 1-(9Z)-octadecenoyl-2-hexadecanoyl-sn-glycero-3-phosphate + ADP + H(+) [RHEA:43420]
  1,2-ditetradecanoyl-sn-glycerol + ATP = 1,2-ditetradecanoyl-sn-glycero-3-phosphate + ADP + H(+) [RHEA:43444]
Member: diacylglycerol kinase (ATP) (EC 2.7.1.107); alkylglycerol kinase (EC 2.7.1.93). Genes: DGKA (A0A2Y9MYR3)
  a 1,2-diacyl-sn-glycerol + ATP = a 1,2-diacyl-sn-glycero-3-phosphate + ADP + H(+) [RHEA:10272]
  1,2-di-(9Z-octadecenoyl)-sn-glycerol + ATP = 1,2-di-(9Z-octadecenoyl)-sn-glycero-3-phosphate + ADP + H(+) [RHEA:40327]
  1-octadecanoyl-2-(5Z,8Z,11Z,14Z-eicosatetraenoyl)-sn-glycerol + ATP = 1-octadecanoyl-2-(5Z,8Z,11Z,14Z-eicosatetraenoyl)-sn-glycero-3-phosphate + ADP + H(+) [RHEA:40323]
  1,2-didecanoyl-sn-glycerol + ATP = 1,2-didecanoyl-sn-glycero-3-phosphate + ADP + H(+) [RHEA:43428]
  1-O-alkyl-2-acyl-sn-glycerol + ATP = 1-O-alkyl-2-acyl-sn-glycero-3-phosphate + ADP + H(+) [RHEA:44072]
  a 1-O-alkyl-sn-glycerol + ATP = a 1-O-alkyl-sn-glycero-3-phosphate + ADP + H(+) [RHEA:16937]
  1-O-hexadecyl-sn-glycerol + ATP = 1-O-hexadecyl-sn-glycero-3-phosphate + ADP + H(+) [RHEA:41672]
  1-O-hexadecyl-2-acetyl-sn-glycerol + ATP = 1-O-hexadecyl-2-acetyl-sn-glycero-3-phosphate + ADP + H(+) [RHEA:41676]
  1-O-hexadecyl-2-(9Z-octadecenoyl)-sn-glycerol + ATP = 1-O-hexadecyl-2-(9Z-octadecenoyl)-sn-glycero-3-phosphate + ADP + H(+) [RHEA:40407]
  1-O-hexadecyl-2-(5Z,8Z,11Z,14Z-eicosatetraenoyl)-sn-glycerol + ATP = 1-O-hexadecyl-2-(5Z,8Z,11Z,14Z-eicosatetraenoyl)-sn-glycero-3-phosphate + ADP + H(+) [RHEA:40403]
  1-hexadecanoyl-2-(9Z-octadecenoyl)-sn-glycerol + ATP = 1-hexadecanoyl-2-(9Z-octadecenoyl)-sn-glycero-3-phosphate + ADP + H(+) [RHEA:43416]
  2-(9Z-octadecenoyl)-glycerol + ATP = 2-(9Z-octadecenoyl)-sn-glycero-3-phosphate + ADP + H(+) [RHEA:63328]
  1,2-dihexadecanoyl-sn-glycerol + ATP = 1,2-dihexadecanoyl-sn-glycero-3-phosphate + ADP + H(+) [RHEA:63324]
Member: diacylglycerol kinase (ATP) (EC 2.7.1.107). Genes: DGKE (A0A2Y9LMF3)
  a 1,2-diacyl-sn-glycerol + ATP = a 1,2-diacyl-sn-glycero-3-phosphate + ADP + H(+) [RHEA:10272]
  1,2-di-(9Z-octadecenoyl)-sn-glycerol + ATP = 1,2-di-(9Z-octadecenoyl)-sn-glycero-3-phosphate + ADP + H(+) [RHEA:40327]
  1-octadecanoyl-2-(9Z,12Z)-octadecadienoyl-sn-glycerol + ATP = 1-octadecanoyl-2-(9Z,12Z-octadecadienoyl)-sn-glycero-3-phosphate + ADP + H(+) [RHEA:40339]
  1-hexadecanoyl-2-(5Z,8Z,11Z,14Z-eicosatetraenoyl)-sn-glycerol + ATP = 1-hexadecanoyl-2-(5Z,8Z,11Z,14Z-eicosatetraenoyl)-sn-glycero-3-phosphate + ADP + H(+) [RHEA:40335]
  1,2-di-(5Z,8Z,11Z,14Z)-eicosatetraenoyl-sn-glycerol + ATP = 1,2-di-(5Z,8Z,11Z,14Z)-eicosatetraenoyl-sn-glycero-3-phosphate + ADP + H(+) [RHEA:40351]
  1-eicosanoyl-2-(5Z,8Z,11Z,14Z)-eicosatetraenoyl-sn-glycerol + ATP = 1-eicosanoyl-2-(5Z,8Z,11Z,14Z)-eicosatetraenoyl-sn-glycero-3-phosphate + ADP + H(+) [RHEA:40331]
  1,2-di-(9Z,12Z-octadecadienoyl)-sn-glycerol + ATP = 1,2-di-(9Z,12Z-octadecadienoyl)-sn-glycero-3-phosphate + ADP + H(+) [RHEA:40355]
Member: diacylglycerol kinase (ATP) (EC 2.7.1.107). Genes: DGKE (A0A2Y9LME8)
  a 1,2-diacyl-sn-glycerol + ATP = a 1,2-diacyl-sn-glycero-3-phosphate + ADP + H(+) [RHEA:10272]
  1,2-di-(9Z-octadecenoyl)-sn-glycerol + ATP = 1,2-di-(9Z-octadecenoyl)-sn-glycero-3-phosphate + ADP + H(+) [RHEA:40327]
  1-octadecanoyl-2-(9Z,12Z)-octadecadienoyl-sn-glycerol + ATP = 1-octadecanoyl-2-(9Z,12Z-octadecadienoyl)-sn-glycero-3-phosphate + ADP + H(+) [RHEA:40339]
  1,2-di-(5Z,8Z,11Z,14Z)-eicosatetraenoyl-sn-glycerol + ATP = 1,2-di-(5Z,8Z,11Z,14Z)-eicosatetraenoyl-sn-glycero-3-phosphate + ADP + H(+) [RHEA:40351]
  1-eicosanoyl-2-(5Z,8Z,11Z,14Z)-eicosatetraenoyl-sn-glycerol + ATP = 1-eicosanoyl-2-(5Z,8Z,11Z,14Z)-eicosatetraenoyl-sn-glycero-3-phosphate + ADP + H(+) [RHEA:40331]
  1-hexadecanoyl-2-(5Z,8Z,11Z,14Z-eicosatetraenoyl)-sn-glycerol + ATP = 1-hexadecanoyl-2-(5Z,8Z,11Z,14Z-eicosatetraenoyl)-sn-glycero-3-phosphate + ADP + H(+) [RHEA:40335]
  1,2-di-(9Z,12Z-octadecadienoyl)-sn-glycerol + ATP = 1,2-di-(9Z,12Z-octadecadienoyl)-sn-glycero-3-phosphate + ADP + H(+) [RHEA:40355]
Member: diacylglycerol kinase (ATP) (EC 2.7.1.107); ceramide kinase (EC 2.7.1.138); acylglycerol kinase (EC 2.7.1.94). Genes: AGK (A0A2Y9NQN5)
  a 1,2-diacyl-sn-glycerol + ATP = a 1,2-diacyl-sn-glycero-3-phosphate + ADP + H(+) [RHEA:10272]
  1,2-di-(9Z-octadecenoyl)-sn-glycerol + ATP = 1,2-di-(9Z-octadecenoyl)-sn-glycero-3-phosphate + ADP + H(+) [RHEA:40327]
  1-(9Z-octadecenoyl)-sn-glycerol + ATP = 1-(9Z-octadecenoyl)-sn-glycero-3-phosphate + ADP + H(+) [RHEA:41079]
  a 2-acylglycerol + ATP = a 2-acyl-sn-glycerol 3-phosphate + ADP + H(+) [RHEA:39847]
  1-hexadecanoyl-sn-glycerol + ATP = 1-hexadecanoyl-sn-glycero-3-phosphate + ADP + H(+) [RHEA:43308]
  N-(hexanoyl)sphing-4-enine + ATP = N-hexanoylsphing-4-enine 1-phosphate + ADP + H(+) [RHEA:43312]
  2-(5Z,8Z,11Z,14Z-eicosatetraenoyl)-glycerol + ATP = 2-(5Z,8Z,11Z,14Z-eicosatetraenoyl)-sn-glycero-3-phosphate + ADP + H(+) [RHEA:43316]
  an N-acylsphing-4-enine + ATP = an N-acylsphing-4-enine 1-phosphate + ADP + H(+) [RHEA:17929]
  a monoacylglycerol + ATP = a monoacyl-sn-glycero-3-phosphate + ADP + H(+) [RHEA:19293]
  a 1-acyl-sn-glycerol + ATP = a 1-acyl-sn-glycero-3-phosphate + ADP + H(+) [RHEA:33747]
  1-(5Z,8Z,11Z,14Z-eicosatetraenoyl)-sn-glycerol + ATP = 1-(5Z,8Z,11Z,14Z-eicosatetraenoyl)-sn-glycero-3-phosphate + ADP + H(+) [RHEA:43328]
Member: diacylglycerol kinase (ATP) (EC 2.7.1.107); acylglycerol kinase (EC 2.7.1.94); ceramide kinase (EC 2.7.1.138). Genes: AGK (A0A2Y9NQK8)
  a 1,2-diacyl-sn-glycerol + ATP = a 1,2-diacyl-sn-glycero-3-phosphate + ADP + H(+) [RHEA:10272]
  1,2-di-(9Z-octadecenoyl)-sn-glycerol + ATP = 1,2-di-(9Z-octadecenoyl)-sn-glycero-3-phosphate + ADP + H(+) [RHEA:40327]
  1-hexadecanoyl-sn-glycerol + ATP = 1-hexadecanoyl-sn-glycero-3-phosphate + ADP + H(+) [RHEA:43308]
  N-(hexanoyl)sphing-4-enine + ATP = N-hexanoylsphing-4-enine 1-phosphate + ADP + H(+) [RHEA:43312]
  2-(5Z,8Z,11Z,14Z-eicosatetraenoyl)-glycerol + ATP = 2-(5Z,8Z,11Z,14Z-eicosatetraenoyl)-sn-glycero-3-phosphate + ADP + H(+) [RHEA:43316]
  1-(9Z-octadecenoyl)-sn-glycerol + ATP = 1-(9Z-octadecenoyl)-sn-glycero-3-phosphate + ADP + H(+) [RHEA:41079]
  a 2-acylglycerol + ATP = a 2-acyl-sn-glycerol 3-phosphate + ADP + H(+) [RHEA:39847]
  a monoacylglycerol + ATP = a monoacyl-sn-glycero-3-phosphate + ADP + H(+) [RHEA:19293]
  a 1-acyl-sn-glycerol + ATP = a 1-acyl-sn-glycero-3-phosphate + ADP + H(+) [RHEA:33747]
  1-(5Z,8Z,11Z,14Z-eicosatetraenoyl)-sn-glycerol + ATP = 1-(5Z,8Z,11Z,14Z-eicosatetraenoyl)-sn-glycero-3-phosphate + ADP + H(+) [RHEA:43328]
  an N-acylsphing-4-enine + ATP = an N-acylsphing-4-enine 1-phosphate + ADP + H(+) [RHEA:17929]

Pathway: glycerolipid metabolism (lipid metabolism) in Delphinapterus leucas. (part 1 of 2)
